AGORA2 Enterococcus gallinarum ERR2221329: Cell wall biosynthesis
Organism: Enterococcus gallinarum ERR2221329
56 reactions and 26 genes.

reaction | equation | compartment | EC | gene rule | PMID
CDPGLYCGPT: CDP-glycerol polyglycerophosphate glycerophosphotransferase | N-Acetyl-beta-D-mannosaminyl-1,4-N-acetyl-D- glucosaminyldiphosphoundecaprenol + 45 CDPglycerol ⇌ 45 CMP + 45 proton + Prenol-45n teichoic acid | cytosol | - | ERR2221329.contigs.RAST.CDS.753 and ERR2221329.contigs.RAST.CDS.751 | -
ALAPGPL: D-alanine-polyphosphoribitol ligase | 45 D-alanine + 45 ATP + Prenol-45n teichoic acid → 45 AMP + 45 Water + 45 Diphosphate + Prenol-45n teichoic acid-alanine substituted | cytosol | - | ERR2221329.contigs.RAST.CDS.2115 and ERR2221329.contigs.RAST.CDS.2112 and ERR2221329.contigs.RAST.CDS.2113 and ERR2221329.contigs.RAST.CDS.2114 | -
TECAAE: Teichoic acid D-alanine substituted export | Peptidoglycan polymer (n-1 subunits) + Prenol-45n teichoic acid-alanine substituted ⇌ glycerol teichoic acid (n=45), linked, D-ala substituted + Undecaprenyl phosphate | cytosol | - | ERR2221329.contigs.RAST.CDS.773 and (ERR2221329.contigs.RAST.CDS.1918 or ERR2221329.contigs.RAST.CDS.772) | -
ACGAMT: UDP-N-acetylglucosamine:undecaprenylphosphate N-acetylglucosamine -1-phosphate transferase | UDP-N-acetyl-alpha-D-glucosamine(2-) + Undecaprenyl phosphate → UMP + Undecaprenyl diphospho N-acetyl-glucosamine | cytosol | 2.7.8.33 | ERR2221329.contigs.RAST.CDS.1413 | -
TECA4S: Minor teichoic acid synthesis (n=30) | Water + 30 UDP-N-acetyl-D-galactosamine(2-) + 30 UDPglucose ⇌ minor teichoic acid (acetylgalactosamine glucose phosphate, n=30) + 30 UDP + 30 UMP | cytosol | - | - | -
PAPPT2: phospho-N-acetylmuramoyl-pentapeptide-transferase (gamma-glutamate) | UDP-N-acetylmuramoyl-L-alanyl-gamma-D-glutamyl-L-lysyl-D-alanyl-D-alanine + Undecaprenyl phosphate → Undecaprenyl-diphospho-N-acetylmuramoyl-L-alanyl-gamma-D-glutamyl-L-lysyl-D-alanyl-D-alanine + UMP | cytosol | 2.7.8.13 | ERR2221329.contigs.RAST.CDS.1389 | -
UAGPT2: UDP-N-acetylglucosamine-N-acetylmuramyl-(pentapeptide)pyrophosphoryl-undecaprenol N-acetylglucosamine transferase | Undecaprenyl-diphospho-N-acetylmuramoyl-L-alanyl-gamma-D-glutamyl-L-lysyl-D-alanyl-D-alanine + UDP-N-acetyl-alpha-D-glucosamine(2-) → proton + Undecaprenyl-diphospho-N-acetylmuramoyl-(N-acetylglucosamine)-L-alanyl-gamma-D-glutamyl-L-lysyl-D-alanyl-D-alanine + UDP | cytosol | 2.4.1.227 | ERR2221329.contigs.RAST.CDS.1391 | -
GLNSP2: glutamine synthetase (uaaGgla) | ATP + Ammonium + Undecaprenyl-diphospho-N-acetylmuramoyl-(N-acetylglucosamine)-L-alanyl-gamma-D-glutamyl-L-lysyl-D-alanyl-D-alanine → ADP + proton + hydrogenphosphate + Undecaprenyl-diphospho-N-acetylmuramoyl-(N-acetylglucosamine)-L-alanyl-D-isoglutaminyl-L-lysyl-D-alanyl-D-alanine | cytosol | 6.3.1.2 | ERR2221329.contigs.RAST.CDS.345 | -
PAPPT3: phospho-N-acetylmuramoyl-pentapeptide-transferase (meso-2,6-diaminopimelate) | Undecaprenyl phosphate + UDP-N-acetylmuramoyl-L-alanyl-D-glutamyl-meso-2,6-diaminopimeloyl-D-alanyl-D-alanine → Undecaprenyl-diphospho-N-acetylmuramoyl-L-alanyl-D-glutamyl-meso-2,6-diaminopimeloyl-D-alanyl-D-alanine + UMP | cytosol | 2.7.8.13 | ERR2221329.contigs.RAST.CDS.1389 | -
UAGPT3: UDP-N-acetylglucosamine-N-acetylmuramyl-(pentapeptide)pyrophosphoryl-undecaprenol N-acetylglucosamine transferase | UDP-N-acetyl-alpha-D-glucosamine(2-) + Undecaprenyl-diphospho-N-acetylmuramoyl-L-alanyl-D-glutamyl-meso-2,6-diaminopimeloyl-D-alanyl-D-alanine → proton + Undecaprenyl-diphospho-N-acetylmuramoyl-(N-acetylglucosamine)-L-ala-D-glu-meso-2,6-diaminopimeloyl-D-ala-D-ala + UDP | cytosol | 2.4.1.227 | ERR2221329.contigs.RAST.CDS.1391 | -
GLNSP3: glutamine synthetase (uaagmda) | ATP + Ammonium + Undecaprenyl-diphospho-N-acetylmuramoyl-(N-acetylglucosamine)-L-ala-D-glu-meso-2,6-diaminopimeloyl-D-ala-D-ala → ADP + proton + hydrogenphosphate + Undecaprenyl-diphospho-N-acetylmuramoyl-(N-acetylglucosamine)-L-alanyl-D-glutaminyl-meso-2,6-diaminopimeloyl-D-alanyl-D-alanine | cytosol | 6.3.1.2 | ERR2221329.contigs.RAST.CDS.345 | -
PEPGLY: Peptidoglycan subunit synthesis | Peptidoglycan polymer (n-1 subunits) + proton + Undecaprenyl-diphospho-N-acetylmuramoyl-(N-acetylglucosamine)-L-ala-D-glu-meso-2,6-diaminopimeloyl-D-ala-D-ala → Peptidoglycan polymer (n subunits) + Carbon dioxide + Undecaprenyl diphosphate | cytosol | - | ERR2221329.contigs.RAST.CDS.3052 or ERR2221329.contigs.RAST.CDS.1071 or ERR2221329.contigs.RAST.CDS.1644 | -
UDCPDP: undecaprenyl-diphosphatase | Water + Undecaprenyl diphosphate → proton + hydrogenphosphate + Undecaprenyl phosphate | cytosol | 3.6.1.27 | ERR2221329.contigs.RAST.CDS.1708 | -
TECAGE: Teichoic acid glucose substituted export | Peptidoglycan polymer (n-1 subunits) + Prenol-45n teichoic acid-glucose substituted ⇌ glycerol teichoic acid (n=45), linked, glucose substituted + Undecaprenyl phosphate | cytosol | - | ERR2221329.contigs.RAST.CDS.773 and (ERR2221329.contigs.RAST.CDS.772 or ERR2221329.contigs.RAST.CDS.1918) | -
TECAUE: Teichoic acid unsubstituted export | Peptidoglycan polymer (n-1 subunits) + Prenol-45n teichoic acid ⇌ glycerol teichoic acid (n=45), linked, unsubstituted + Undecaprenyl phosphate | cytosol | - | (ERR2221329.contigs.RAST.CDS.772 or ERR2221329.contigs.RAST.CDS.1918) and ERR2221329.contigs.RAST.CDS.773 | -
PGPGT: Polyglycerol-phosphate alpha-glucosyltransferase | Prenol-45n teichoic acid + 45 UDPglucose ⇌ 45 proton + Prenol-45n teichoic acid-glucose substituted + 45 UDP | cytosol | - | - | -
G1PACT: glucosamine-1-phosphate N-acetyltransferase | Acetyl-CoA + D-Glucosamine 1-phosphate → N-Acetyl-D-glucosamine 1-phosphate + Coenzyme A + proton | cytosol | 2.3.1.157 | ERR2221329.contigs.RAST.CDS.801 and ERR2221329.contigs.RAST.CDS.801 | -
GLNSP1: glutamine synthetase (uaaAgld) | ATP + Ammonium + Undecaprenyl-diphospho-N-acetylmuramoyl-(N-acetylglucosamine)-L-alanyl-D-glutamyl-L-lysyl-D-alanyl-D-alanine → ADP + proton + hydrogenphosphate + Undecaprenyl-diphospho-N-acetylmuramoyl-(N-acetylglucosamine)-L-alanyl-D-glutaminyl-L-lysyl-D-alanyl-D-alanine | cytosol | 6.3.1.2 | ERR2221329.contigs.RAST.CDS.345 | -
HDG3PACT: Hexadecanoyl(palmitoyl)-glycerol-3-phosphate O-acyltransferase | Glycerol 3-phosphate + fa6coa,Iso-C16:0 CoA Isohexadecanoyl-CoA ⇌ 1-hexadecanoyl-sn-glycerol 3-phosphate + Coenzyme A | cytosol | - | ERR2221329.contigs.RAST.CDS.1973 and ERR2221329.contigs.RAST.CDS.2309 | -
PGAMT: phosphoglucosamine mutase | D-Glucosamine 1-phosphate ⇌ D-Glucosamine 6-phosphate | cytosol | 5.4.2.10 | ERR2221329.contigs.RAST.CDS.938 | -
SGAT: Stearoyl-glycerol-3-phosphate O-acyltransferase | Glycerol 3-phosphate + Stearoyl-CoA (n-C18:0CoA) → 1-octadecanoyl-sn-glycerol 3-phosphate + Coenzyme A | cytosol | - | ERR2221329.contigs.RAST.CDS.1973 and ERR2221329.contigs.RAST.CDS.2309 | -
TDG3PACT: Tetradecanoyl-CoA(myristoyl)-glycerol-3-phosphate O-acyltransferase | Glycerol 3-phosphate + Tetradecanoyl-CoA (n-C14:0CoA) ⇌ 1-tetradecanoyl-sn-glycerol 3-phosphate + Coenzyme A | cytosol | - | ERR2221329.contigs.RAST.CDS.1973 and ERR2221329.contigs.RAST.CDS.2309 | -
TDPDRE: DTDP-4-Dehydrorhamnose 3, 5-Epimerase | dTDP-4-dehydro-6-deoxy-alpha-D-glucose(2-) → dTDP-4-dehydro-6-deoxy-L-mannose(2-) | cytosol | 5.1.3.13 | ERR2221329.contigs.RAST.CDS.2897 | -
TECA1S140: myristoyl-lipoteichoic acid synthesis (n=24), linked, unsubstituted | 24 CDPglycerol + Diglucosyl-1,2 dimyristoylglycerol ⇌ 24 CMP + 24 proton + Myristoyllipoteichoic acid (n=24), linked, unsubstituted | cytosol | 2.7.8.12 | ERR2221329.contigs.RAST.CDS.753 | -
TECA3S140: Myristoyl-lipoteichoic acid synthesis n=24 unlinked D-alanine substituted | 24 D-alanine + 24 ATP + Myristoyllipoteichoic acid (n=24), linked, unsubstituted → 24 AMP + 24 Water + Myristoyllipoteichoic acid (n=24), linked, D-alanine substituted + 24 Diphosphate | cytosol | - | ERR2221329.contigs.RAST.CDS.2112 | -
TECA5S140: myristoyl-lipoteichoic acid synthesis (n=24), linked, N-acetylglucosamine substituted | Myristoyllipoteichoic acid (n=24), linked, unsubstituted + 24 UDP-N-acetyl-alpha-D-glucosamine(2-) ⇌ 24 proton + Myristoyllipoteichoic acid (n=24), linked, N-acetyl-D-glucosamine + 24 UDP | cytosol | 2.7.8.- | ERR2221329.contigs.RAST.CDS.1413 | -
TECA1S160: palmitoyl-lipoteichoic acid synthesis (n=24), linked, unsubstituted | 24 CDPglycerol + Diglucosyl-1,2 dipalmitoylglycerol ⇌ 24 CMP + 24 proton + Palmitoyllipoteichoic acid (n=24), linked, unsubstituted | cytosol | 2.7.8.12 | ERR2221329.contigs.RAST.CDS.753 | -
TECA3S160: Palmitoyl-lipoteichoic acid synthesis n=24 unlinked D-alanine substituted | 24 D-alanine + 24 ATP + Palmitoyllipoteichoic acid (n=24), linked, unsubstituted → 24 AMP + 24 Water + Palmitoyllipoteichoic acid (n=24), linked, D-alanine substituted + 24 Diphosphate | cytosol | - | ERR2221329.contigs.RAST.CDS.2112 | -
TECA5S160: palmitoyl-lipoteichoic acid synthesis (n=24), linked, N-acetylglucosamine substituted | Palmitoyllipoteichoic acid (n=24), linked, unsubstituted + 24 UDP-N-acetyl-alpha-D-glucosamine(2-) ⇌ 24 proton + Palmitoyllipoteichoic acid (n=24), linked, N-acetyl-D-glucosamine + 24 UDP | cytosol | 2.7.8.- | ERR2221329.contigs.RAST.CDS.1413 | -
TECA1S180: stearoyl-lipoteichoic acid synthesis (n=24), linked, unsubstituted | 24 CDPglycerol + Diglucosyl-1,2 distearoylglycerol ⇌ 24 CMP + 24 proton + Stearoyllipoteichoic acid (n=24), linked, unsubstituted | cytosol | 2.7.8.12 | ERR2221329.contigs.RAST.CDS.753 | -
TECA3S180: Stearoyl-lipoteichoic acid synthesis n=24 unlinked D-alanine substituted | 24 D-alanine + 24 ATP + Stearoyllipoteichoic acid (n=24), linked, unsubstituted → 24 AMP + 24 Water + 24 Diphosphate + Stearoyllipoteichoic acid (n=24), linked, D-alanine substituted | cytosol | - | ERR2221329.contigs.RAST.CDS.2112 | -
TECA5S180: stearoyl-lipoteichoic acid synthesis (n=24), linked, N-acetylglucosamine substituted | Stearoyllipoteichoic acid (n=24), linked, unsubstituted + 24 UDP-N-acetyl-alpha-D-glucosamine(2-) ⇌ 24 proton + Stearoyllipoteichoic acid (n=24), linked, N-acetyl-D-glucosamine + 24 UDP | cytosol | 2.7.8.- | ERR2221329.contigs.RAST.CDS.1413 | -
TECA1SAI15: anteisopentadecanoyl-lipoteichoic acid synthesis (n=24), linked, unsubstituted | 24 CDPglycerol + Diglucosyl-1,2 dianteisopentadecanoylglycerol ⇌ Anteisopentadecanoyllipoteichoic acid (n=24), linked, unsubstituted + 24 CMP + 24 proton | cytosol | 2.7.8.12 | ERR2221329.contigs.RAST.CDS.753 | -
TECA3SAI15: Anteisopentadecanoyl-lipoteichoic acid synthesis n=24 unlinked D-alanine substituted | Anteisopentadecanoyllipoteichoic acid (n=24), linked, unsubstituted + 24 D-alanine + 24 ATP → Anteisopentadecanoyllipoteichoic acid (n=24), linked, D-alanine substituted + 24 AMP + 24 Water + 24 Diphosphate | cytosol | - | ERR2221329.contigs.RAST.CDS.2112 | -
TECA5SAI15: anteisopentadecanoyl-lipoteichoic acid synthesis (n=24), linked, N-acetylglucosamine substituted | Anteisopentadecanoyllipoteichoic acid (n=24), linked, unsubstituted + 24 UDP-N-acetyl-alpha-D-glucosamine(2-) ⇌ Anteisopentadecanoyllipoteichoic acid (n=24), linked, N-acetyl-D-glucosamine + 24 proton + 24 UDP | cytosol | 2.7.8.- | ERR2221329.contigs.RAST.CDS.1413 | -
TECA1SAI17: anteisoheptadecanoyl-lipoteichoic acid synthesis (n=24), linked, unsubstituted | 24 CDPglycerol + Diglucosyl-1,2 dianteisoheptadecanoylglycerol ⇌ Anteisoheptadecanoyllipoteichoic acid (n=24), linked, unsubstituted + 24 CMP + 24 proton | cytosol | 2.7.8.12 | ERR2221329.contigs.RAST.CDS.753 | -
TECA3SAI17: Anteisoheptadecanoyl-lipoteichoic acid synthesis n=24 unlinked D-alanine substituted | Anteisoheptadecanoyllipoteichoic acid (n=24), linked, unsubstituted + 24 D-alanine + 24 ATP → Anteisoheptadecanoyllipoteichoic acid (n=24), linked, D-alanine substituted + 24 AMP + 24 Water + 24 Diphosphate | cytosol | - | ERR2221329.contigs.RAST.CDS.2112 | -
TECA5SAI17: anteisoheptadecanoyl-lipoteichoic acid synthesis (n=24), linked, N-acetylglucosamine substituted | Anteisoheptadecanoyllipoteichoic acid (n=24), linked, unsubstituted + 24 UDP-N-acetyl-alpha-D-glucosamine(2-) ⇌ Anteisoheptadecanoyllipoteichoic acid (n=24), linked, N-acetyl-D-glucosamine + 24 proton + 24 UDP | cytosol | 2.7.8.- | ERR2221329.contigs.RAST.CDS.1413 | -
TECA1SI14: isotetradecanoyl-lipoteichoic acid synthesis (n=24), linked, unsubstituted | 24 CDPglycerol + Diglucosyl-1,2 diisotetradecanoylglycerol ⇌ 24 CMP + 24 proton + Isotetradecanoyllipoteichoic acid (n=24), linked, unsubstituted | cytosol | 2.7.8.12 | ERR2221329.contigs.RAST.CDS.753 | -
TECA3SI14: Isotetradecanoyl-lipoteichoic acid synthesis n=24 unlinked D-alanine substituted | 24 D-alanine + 24 ATP + Isotetradecanoyllipoteichoic acid (n=24), linked, unsubstituted → 24 AMP + 24 Water + Isotetradecanoyllipoteichoic acid (n=24), linked, D-alanine substituted + 24 Diphosphate | cytosol | - | ERR2221329.contigs.RAST.CDS.2112 | -
TECA5SI14: isotetradecanoyl-lipoteichoic acid synthesis (n=24), linked, N-acetylglucosamine substituted | Isotetradecanoyllipoteichoic acid (n=24), linked, unsubstituted + 24 UDP-N-acetyl-alpha-D-glucosamine(2-) ⇌ 24 proton + Isotetradecanoyllipoteichoic acid (n=24), linked, N-acetyl-D-glucosamine + 24 UDP | cytosol | 2.7.8.- | ERR2221329.contigs.RAST.CDS.1413 | -
TECA1SI15: isopentadecanoyl-lipoteichoic acid synthesis (n=24), linked, unsubstituted | 24 CDPglycerol + Diglucosyl-1,2 diisopentadecanoylglycerol ⇌ 24 CMP + 24 proton + Isopentadecanoyllipoteichoic acid (n=24), linked, unsubstituted | cytosol | 2.7.8.12 | ERR2221329.contigs.RAST.CDS.753 | -
TECA3SI15: Isopentadecanoyl-lipoteichoic acid synthesis n=24 unlinked D-alanine substituted | 24 D-alanine + 24 ATP + Isopentadecanoyllipoteichoic acid (n=24), linked, unsubstituted → 24 AMP + 24 Water + Isopentadecanoyllipoteichoic acid (n=24), linked, D-alanine substituted + 24 Diphosphate | cytosol | - | ERR2221329.contigs.RAST.CDS.2112 | -
TECA5SI15: isopentadecanoyl-lipoteichoic acid synthesis (n=24), linked, N-acetylglucosamine substituted | Isopentadecanoyllipoteichoic acid (n=24), linked, unsubstituted + 24 UDP-N-acetyl-alpha-D-glucosamine(2-) ⇌ 24 proton + Isopentadecanoyllipoteichoic acid (n=24), linked, N-acetyl-D-glucosamine + 24 UDP | cytosol | 2.7.8.- | ERR2221329.contigs.RAST.CDS.1413 | -
TECA1SI16: isohexadecanoyl-lipoteichoic acid synthesis (n=24), linked, unsubstituted | 24 CDPglycerol + Diglucosyl-1,2 diisohexadecanoylglycerol ⇌ 24 CMP + 24 proton + Isohexadecanoyllipoteichoic acid (n=24), linked, unsubstituted | cytosol | 2.7.8.12 | ERR2221329.contigs.RAST.CDS.753 | -
TECA3SI16: Isohexadecanoyl-lipoteichoic acid synthesis n=24 unlinked D-alanine substituted | 24 D-alanine + 24 ATP + Isohexadecanoyllipoteichoic acid (n=24), linked, unsubstituted → 24 AMP + 24 Water + Isohexadecanoyllipoteichoic acid (n=24), linked, D-alanine substituted + 24 Diphosphate | cytosol | - | ERR2221329.contigs.RAST.CDS.2112 | -
TECA5SI16: isohexadecanoyl-lipoteichoic acid synthesis (n=24), linked, N-acetylglucosamine substituted | Isohexadecanoyllipoteichoic acid (n=24), linked, unsubstituted + 24 UDP-N-acetyl-alpha-D-glucosamine(2-) ⇌ 24 proton + Isohexadecanoyllipoteichoic acid (n=24), linked, N-acetyl-D-glucosamine + 24 UDP | cytosol | 2.7.8.- | ERR2221329.contigs.RAST.CDS.1413 | -
TECA1SI17: isoheptadecanoyl-lipoteichoic acid synthesis (n=24), linked, unsubstituted | 24 CDPglycerol + Diglucosyl-1,2 diisoheptadecanoylglycerol ⇌ 24 CMP + 24 proton + Isoheptadecanoyllipoteichoic acid (n=24), linked, unsubstituted | cytosol | 2.7.8.12 | ERR2221329.contigs.RAST.CDS.753 | -
TECA3SI17: Isoheptadecanoyl-lipoteichoic acid synthesis n=24 unlinked D-alanine substituted | 24 D-alanine + 24 ATP + Isoheptadecanoyllipoteichoic acid (n=24), linked, unsubstituted → 24 AMP + 24 Water + Isoheptadecanoyllipoteichoic acid (n=24), linked, D-alanine substituted + 24 Diphosphate | cytosol | - | ERR2221329.contigs.RAST.CDS.2112 | -
TECA5SI17: isoheptadecanoyl-lipoteichoic acid synthesis (n=24), linked, N-acetylglucosamine substituted | Isoheptadecanoyllipoteichoic acid (n=24), linked, unsubstituted + 24 UDP-N-acetyl-alpha-D-glucosamine(2-) ⇌ 24 proton + Isoheptadecanoyllipoteichoic acid (n=24), linked, N-acetyl-D-glucosamine + 24 UDP | cytosol | 2.7.8.- | ERR2221329.contigs.RAST.CDS.1413 | -
UAPGR: UDP-N-acetylenolpyruvoylglucosamine reductase | proton + Nicotinamide adenine dinucleotide phosphate - reduced + UDP-N-acetyl-3-O-(1-carboxyvinyl)-D-glucosamine → Nicotinamide adenine dinucleotide phosphate + UDP-N-acetylmuramate | cytosol | 1.1.1.158 | ERR2221329.contigs.RAST.CDS.486 | -
UAMAS: UDP-N-acetylmuramoyl-L-alanine synthetase | L-alanine + ATP + UDP-N-acetylmuramate → ADP + proton + hydrogenphosphate + UDP-N-acetylmuramoyl-L-alanine | cytosol | 6.3.2.8 | ERR2221329.contigs.RAST.CDS.897 | -
UAMAGS: UDP-N-acetylmuramoyl-L-alanyl-D-glutamate synthetase | ATP + D-Glutamate + UDP-N-acetylmuramoyl-L-alanine → ADP + proton + hydrogenphosphate + UDP-N-acetylmuramoyl-L-alanyl-D-glutamate | cytosol | 6.3.2.9 | ERR2221329.contigs.RAST.CDS.1390 | -
UAAGDS: UDP-N-acetylmuramoyl-L-alanyl-D-glutamyl-meso-2,6-diaminopimelate synthetase | meso-2,6-Diaminoheptanedioate + ATP + UDP-N-acetylmuramoyl-L-alanyl-D-glutamate → ADP + proton + hydrogenphosphate + UDP-N-acetylmuramoyl-L-alanyl-D-gamma-glutamyl-meso-2,6-diaminopimelate | cytosol | 6.3.2.13 | - | -
UGMDDS: UDP-N-acetylmuramoyl-L-alanyl-D-glutamyl-meso-2,6-diaminopimeloyl-D-alanyl-D-alanine synthetase | D-Alanyl-D-alanine + ATP + UDP-N-acetylmuramoyl-L-alanyl-D-gamma-glutamyl-meso-2,6-diaminopimelate → ADP + proton + hydrogenphosphate + UDP-N-acetylmuramoyl-L-alanyl-D-glutamyl-meso-2,6-diaminopimeloyl-D-alanyl-D-alanine | cytosol | 6.3.2.15 | - | -
UDCPDPS: Undecaprenyl diphosphate synthase | Farnesyl diphosphate + 8 Isopentenyl diphosphate → 8 Diphosphate + Undecaprenyl diphosphate | cytosol | 2.5.1.31 | ERR2221329.contigs.RAST.CDS.716 | -